Pathway: Mannose type O-glycan biosynthesis - Gleimia hominis
KEGG pathway ghm00515
Organism: Gleimia hominis (Prokaryotes > Bacteria > Actinomycetota > Gleimia)
The steps and any description are KEGG's general ones. This genome's genes are matched to them by orthology.
Class: Metabolism > Glycan biosynthesis and metabolism

Reactions:
  Dolichyl phosphate D-mannose + [Protein]-L-serine => (Man)1 (Ser/Thr)1. Dolichyl phosphate D-mannose + [Protein]-L-serine <=> Dolichyl phosphate + G13027 (R07620, EC 2.4.1.109). Catalysed by dolichyl-phosphate-mannose-protein mannosyltransferase: CJ187_005380.
